A KEGG organism pathway
Organism: Candidatus Sulfurimonas marisnigri (Prokaryotes > Bacteria > Campylobacterota > Sulfurimonas)
Projected from a reference pathway through KEGG orthologs, so not all of it need apply to this organism.

[Reaction sequence 1 (genes listed for only part of it)]
1) Glycine + NAD+ => ADP-5-ethyl-4-methylthiazole-2-carboxylate. Reaction R12026. No gene is listed for this step.
2) ADP-5-ethyl-4-methylthiazole-2-carboxylate => 2-(2-Carboxy-4-methylthiazol-5-yl)ethyl phosphate. Reaction R10711. No gene is listed for this step.
3) New starting compound: Aminoimidazole ribotide => 4-Amino-2-methyl-5-(phosphooxymethyl)pyrimidine. Aminoimidazole ribotide + S-Adenosyl-L-methionine <=> 4-Amino-2-methyl-5-(phosphooxymethyl)pyrimidine + 5'-Deoxyadenosine + L-Methionine + Formate + CO (R03472, EC 4.1.99.17). Catalysed by phosphomethylpyrimidine synthase: thiC (HUE87_09455).
4) 4-Amino-2-methyl-5-(phosphooxymethyl)pyrimidine => 4-Amino-5-hydroxymethyl-2-methylpyrimidine diphosphate. Reaction R04509. No gene is listed for this step.
5) 4-Amino-5-hydroxymethyl-2-methylpyrimidine diphosphate + 2-(2-Carboxy-4-methylthiazol-5-yl)ethyl phosphate => Thiamin monophosphate. 4-Amino-5-hydroxymethyl-2-methylpyrimidine diphosphate + 2-(2-Carboxy-4-methylthiazol-5-yl)ethyl phosphate <=> Thiamin monophosphate + Diphosphate + CO2 (R10712, EC 2.5.1.3). Catalysed by thiamine-phosphate pyrophosphorylase: HUE87_05725, HUE87_07040.
6) Thiamin monophosphate => Thiamin diphosphate. ATP + Thiamin monophosphate <=> ADP + Thiamin diphosphate (R00617, EC 2.7.4.16). Catalysed by thiamine-monophosphate kinase: HUE87_06160.

[Further reactions]
1-Deoxy-D-xylulose 5-phosphate + Iminoglycine + Thiocarboxy-[sulfur-carrier protein] => 2-[(2R,5Z)-2-Carboxy-4-methylthiazol-5(2H)-ylidene]ethyl phosphate. 1-Deoxy-D-xylulose 5-phosphate + Iminoglycine + Thiocarboxy-[sulfur-carrier protein] <=> 2-[(2R,5Z)-2-Carboxy-4-methylthiazol-5(2H)-ylidene]ethyl phosphate + Sulfur-carrier protein + 2 H2O (R10247, EC 2.8.1.10). Catalysed by thiazole synthase: HUE87_11855.
4-Amino-5-hydroxymethyl-2-methylpyrimidine diphosphate + 4-Methyl-5-(2-phosphooxyethyl)thiazole => Thiamin monophosphate. 4-Amino-5-hydroxymethyl-2-methylpyrimidine diphosphate + 4-Methyl-5-(2-phosphooxyethyl)thiazole <=> Diphosphate + Thiamin monophosphate (R03223, EC 2.5.1.3). Catalysed by thiamine-phosphate pyrophosphorylase: HUE87_05725, HUE87_07040.
Thiamin diphosphate => Thiamin triphosphate. Thiamin diphosphate + ADP <=> Thiamin triphosphate + AMP (R11319, EC 2.7.4.3). Catalysed by adenylate kinase: adk (HUE87_06420), HUE87_06430.
D-Glyceraldehyde 3-phosphate + Pyruvate => 1-Deoxy-D-xylulose 5-phosphate. Pyruvate + D-Glyceraldehyde 3-phosphate <=> 1-Deoxy-D-xylulose 5-phosphate + CO2 (R05636, EC 2.2.1.7). Catalysed by 1-deoxy-D-xylulose-5-phosphate synthase: HUE87_02220.
[Enzyme]-cysteine + L-Cysteine => [Enzyme]-S-sulfanylcysteine. [Enzyme]-cysteine + L-Cysteine <=> [Enzyme]-S-sulfanylcysteine + L-Alanine (R07460, EC 2.8.1.7). Catalysed by cysteine desulfurase: HUE87_07175, nifS (HUE87_12110).

The pathway described above: Thiamine metabolism - Candidatus Sulfurimonas marisnigri
KEGG pathway smas00730
Class: Metabolism > Metabolism of cofactors and vitamins
